Sec pathway in Gymnodinialimonas ceratoperidinii J12C1-MA-4

Genome GCF_019297855.1 (Alphaproteobacteria); 8 of 9 orthologous groups present.

- SecA, Preprotein translocase subunit SecA (COG0653): KYE46_RS02140 (WP_219004978.1, 902 aa), KYE46_RS16345 (WP_219002127.1, 636 aa)
- SecB, Preprotein translocase subunit SecB (COG1952): KYE46_RS01665 (WP_219003023.1, 171 aa)
- SecE, Preprotein translocase subunit SecE (COG0690): KYE46_RS17455 (WP_219002504.1, 63 aa)
- SecG, Protein translocase subunit SecG (COG1314): KYE46_RS06735 (WP_219004362.1, 122 aa)
- SecY, Preprotein translocase subunit SecY (COG0201): KYE46_RS17230 (WP_219002423.1, 455 aa)
- Srp, Signal recognition particle GTPase Srp/Ffh (COG0541): KYE46_RS16685 (WP_219002255.1, 498 aa)
- FtsY, Signal recognition particle GTPase FtsY (COG0552): KYE46_RS14650 (WP_219001523.1, 381 aa)
- YidC, Membrane protein insertase Oxa1/YidC/SpoIIIJ (COG0706): KYE46_RS17110 (WP_219002384.1, 620 aa)
Not found in this genome: Oxa1 (COG1422)
